9-lipoxygenase and 9-allene oxide synthase pathway

Organism: Zea mays P39
Source: MaizeGDB_E2P2_P39 E2P2 pathway table (computationally predicted pathway/genome database)

Identifier: PWY-5407
Synonyms: 9-lipoxygenase and 9-allene oxide synthase pathway,9-LOX and 9-AOS pathway
Pathway class: Fatty Acid Derivative Biosynthesis
Expected taxonomic range: Viridiplantae
Expected taxonomic range: Viridiplantae
References: PMID 12221977, 11696374, 11085991, 16960383

Summary (from the reference record of this pathway):
Lipoxygenases (LOX) are ubiquitous enzymes in eukaryotes. Depending on the positional specificities, they are further classified as 9-LOX and 13-LOX, converting poly unsaturated fatty acids to 9-hydroperoxides and 13-hydroperoxides, respectively. In plants, most reported LOXs are 13-LOXs, which is important in the biosynthesis of plant hormone jasmonic acid. Interestingly, potato has strong 9-lipoxygenase (9-LOX) activity. The major metabolism products from the 9-LOX derived hydroperoxides 9-HPOD and 9-HPOT are divinyl ethers and epoxy alcohols via the activities of divinyl ether synthase (DES) and epoxy alcohol synthase (EAS), respectively. Divinyl ethers and epoxy alcohols are potato defense compounds. In addition to DES and EAS, a 9-allene oxide synthase (9-AOS) activity has been reported. To date, 9-AOS has only been detected in a few plants including tomato, barley and potato. The limited tissue distribution of 9-AOS suggested their specialized function in plant development control, rather than ubiquitous defensive roles as DES and EAS. It was shown that the alpha-ketol produced from 9-HPOT in Lemna paucicostata and Pharbitis nil functions as a component of a flower-inducing factor.

Reaction steps:
1. linoleate + dioxygen => (9S)-HPODE (EC 1.13.11.58; RXN-8495)
   enzyme: linoleate 9S-lipoxygenase, encoded by Zm00040ab057400, Zm00040ab057410, Zm00040ab071970, Zm00040ab142990, Zm00040ab154930, Zm00040ab154970, Zm00040ab231460
2. (9S)-HPODE => 9,10-EOD + H2O (EC 4.2.1.92; RXN-8499)
   enzyme: hydroperoxide dehydratase, encoded by Zm00040ab010050, Zm00040ab062150, Zm00040ab219400, Zm00040ab228500, Zm00040ab424590, Zm00040ab449970
3. 9,10-EOD + H2O => α-ketol (EC 3.3.2.-; RXN-8501; spontaneous)
4. α-linolenate + dioxygen => 9(S)-HPOTE (EC 1.13.11; RXN-8497)
   no enzyme is linked to this step in the database
5. 9(S)-HPOTE => 9,10-EOT + H2O (EC 4.2.1.92; RXN-8500)
   no enzyme is linked to this step in the database

Genes (13): Zm00040ab057400, Zm00040ab057410, Zm00040ab071970, Zm00040ab142990, Zm00040ab154930, Zm00040ab154970, Zm00040ab231460, Zm00040ab010050, Zm00040ab062150, Zm00040ab219400, Zm00040ab228500, Zm00040ab424590, Zm00040ab449970
